Organism: Secale cereale
Source: MapMan bin assignment (PLAZA 5.0)

Apocytochrome component PetA (1):
GWHGASIY008832

Rieske iron-sulfur component PetC (1):
GWHGASIY020755

Component PetD/IV (1):
GWHGASIY010822

Component PetM/VII (1):
GWHGASIY028452

Assembly (12):
GWHGASIY034838, GWHGASIY025396, GWHGASIY028470, GWHGASIY034830, GWHGASIY013429, GWHGASIY016301, GWHGASIY034699, GWHGASIY011453, GWHGASIY007956, GWHGASIY035257, GWHGASIY034698, GWHGASIY019869

MapMan bin: Photosynthesis > photophosphorylation > cytochrome b6/f complex
Identifier: 1.1.2
Parent bin: Photosynthesis > photophosphorylation
Child terms with annotated genes: Photosynthesis > photophosphorylation > cytochrome b6/f complex > apocytochrome f component PetA (1); Photosynthesis > photophosphorylation > cytochrome b6/f complex > Rieske iron-sulfur component PetC (1); Photosynthesis > photophosphorylation > cytochrome b6/f complex > component PetD/IV (1); Photosynthesis > photophosphorylation > cytochrome b6/f complex > component PetM/VII (1); Photosynthesis > photophosphorylation > cytochrome b6/f complex > assembly (12)
